Pathway: Tyrosine metabolism - Sphingomonas hengshuiensis
KEGG pathway sphi00350
Organism: Sphingomonas hengshuiensis (Prokaryotes > Bacteria > Alphaproteobacteria > Sphingomonas)
Derived from the reference map by orthology, which does not show that the pathway is active here.
Class: Metabolism > Amino acid metabolism

Tyrosine degradation, tyrosine => homogentisate (module M00044, partly present)
1) L-Tyrosine <=> 3-(4-Hydroxyphenyl)pyruvate. L-Tyrosine + 2-Oxoglutarate <=> 3-(4-Hydroxyphenyl)pyruvate + L-Glutamate (R00734, EC 2.6.1.1, 2.6.1.9). Catalysed by aspartate aminotransferase: TS85_07545, TS85_19875; histidinol-phosphate aminotransferase: TS85_00940, TS85_07015, TS85_19715.
2) 3-(4-Hydroxyphenyl)pyruvate => Homogentisate. 3-(4-Hydroxyphenyl)pyruvate + Oxygen <=> Homogentisate + CO2 (R02521, EC 1.13.11.27). Catalysed by 4-hydroxyphenylpyruvate dioxygenase: TS85_11320.
3) Homogentisate => 4-Maleylacetoacetate. Homogentisate + Oxygen <=> 4-Maleylacetoacetate (R02519, EC 1.13.11.5). Catalysed by homogentisate 1,2-dioxygenase: TS85_15090.
4) 4-Maleylacetoacetate <=> 4-Fumarylacetoacetate (R03181, EC 5.2.1.2). Catalysed by maleylacetoacetate isomerase: TS85_15085.
5) 4-Fumarylacetoacetate => Acetoacetate + Fumarate. Acetoacetate + Fumarate <=> 4-Fumarylacetoacetate + H2O (R01364, EC 3.7.1.2). Catalysed by fumarylacetoacetate (FAA) hydrolase: TS85_18180.

Further reactions
2-Hydroxy-5-carboxymethylmuconate semialdehyde <=> 5-Carboxymethyl-2-hydroxymuconate. 2-Hydroxy-5-carboxymethylmuconate semialdehyde + NAD+ + H2O <=> 5-Carboxymethyl-2-hydroxymuconate + NADH + H+ (R04418, EC 1.1.1.312). Catalysed by 2-hydroxy-4-carboxymuconate semialdehyde hemiacetal dehydrogenase: TS85_18525.
3,4-Dihydroxyphenylacetaldehyde => 3,4-Dihydroxyphenylacetate. 3,4-Dihydroxyphenylacetaldehyde + NAD+ + H2O <=> 3,4-Dihydroxyphenylacetate + NADH + H+ (R03300, EC 1.2.1.39). Catalysed by phenylacetaldehyde dehydrogenase: TS85_05645, TS85_14920, TS85_14985.
Tyramine => 4-Hydroxyphenylacetaldehyde. Tyramine + H2O + Oxygen <=> 4-Hydroxyphenylacetaldehyde + Ammonia + Hydrogen peroxide (R02382, EC 1.4.3.4). Catalysed by monoamine oxidase: TS85_06280, TS85_19720.
4-Hydroxyphenylacetaldehyde <=> 4-Hydroxyphenylacetate. 4-Hydroxyphenylacetaldehyde + NAD+ + H2O <=> 4-Hydroxyphenylacetate + NADH + H+ (R02695, EC 1.2.1.39). Catalysed by phenylacetaldehyde dehydrogenase: TS85_05645, TS85_14920, TS85_14985.
2,5-Dihydroxybenzoate => Maleylpyruvate. 2,5-Dihydroxybenzoate + Oxygen <=> Maleylpyruvate (R02656, EC 1.13.11.4). Catalysed by gentisate 1,2-dioxygenase: TS85_01610.
4-Hydroxyphenylacetaldehyde => 4-Hydroxyphenylethanol. 4-Hydroxyphenylethanol + NAD+ <=> 4-Hydroxyphenylacetaldehyde + NADH + H+ (R04304, EC 1.1.1.90). Catalysed by aryl-alcohol dehydrogenase: TS85_05665.
2-Hydroxy-5-carboxymethylmuconate semialdehyde <=> 5-Carboxymethyl-2-hydroxymuconate. 2-Hydroxy-5-carboxymethylmuconate semialdehyde + NADP+ + H2O <=> 5-Carboxymethyl-2-hydroxymuconate + NADPH + H+ (R04419, EC 1.1.1.312). Catalysed by 2-hydroxy-4-carboxymuconate semialdehyde hemiacetal dehydrogenase: TS85_18525.
Succinate semialdehyde => Succinate. Succinate semialdehyde + NAD+ + H2O <=> Succinate + NADH + H+ (R00713, EC 1.2.1.16). Catalysed by succinate-semialdehyde dehydrogenase / glutarate-semialdehyde dehydrogenase: TS85_05595, TS85_14135, gabD (TS85_15065), TS85_16015.
Succinate semialdehyde => Succinate. Succinate semialdehyde + NADP+ + H2O <=> Succinate + NADPH + H+ (R00714, EC 1.2.1.16, 1.2.1.79). Catalysed by succinate-semialdehyde dehydrogenase / glutarate-semialdehyde dehydrogenase: TS85_05595, TS85_14135, gabD, TS85_16015.
Dopamine => 3,4-Dihydroxyphenylacetaldehyde. Dopamine + H2O + Oxygen <=> 3,4-Dihydroxyphenylacetaldehyde + Ammonia + Hydrogen peroxide (R04300, EC 1.4.3.4). Catalysed by monoamine oxidase: TS85_06280, TS85_19720.
3-Methoxytyramine => 3-Methoxy-4-hydroxyphenylacetaldehyde. 3-Methoxytyramine + H2O + Oxygen <=> 3-Methoxy-4-hydroxyphenylacetaldehyde + Hydrogen peroxide + Ammonia (R04890, EC 1.4.3.4). Catalysed by monoamine oxidase: TS85_06280, TS85_19720.
L-Noradrenaline => 3,4-Dihydroxymandelaldehyde. L-Noradrenaline + H2O + Oxygen <=> 3,4-Dihydroxymandelaldehyde + Ammonia + Hydrogen peroxide (R02532, EC 1.4.3.4). Catalysed by monoamine oxidase: TS85_06280, TS85_19720.
L-Normetanephrine => 3-Methoxy-4-hydroxyphenylglycolaldehyde. L-Normetanephrine + H2O + Oxygen <=> 3-Methoxy-4-hydroxyphenylglycolaldehyde + Ammonia + Hydrogen peroxide (R04893, EC 1.4.3.4). Catalysed by monoamine oxidase: TS85_06280, TS85_19720.
L-Adrenaline => 3,4-Dihydroxymandelaldehyde. L-Adrenaline + H2O + Oxygen <=> 3,4-Dihydroxymandelaldehyde + Methylamine + Hydrogen peroxide (R02919, EC 1.4.3.4). Catalysed by monoamine oxidase: TS85_06280, TS85_19720.
L-Metanephrine => 3-Methoxy-4-hydroxyphenylglycolaldehyde. L-Metanephrine + H2O + Oxygen <=> 3-Methoxy-4-hydroxyphenylglycolaldehyde + Hydrogen peroxide + Methylamine (R04894, EC 1.4.3.4). Catalysed by monoamine oxidase: TS85_06280, TS85_19720.
3,4-Dihydroxyphenylethyleneglycol <=> 3,4-Dihydroxymandelaldehyde. 3,4-Dihydroxyphenylethyleneglycol + NAD+ <=> 3,4-Dihydroxymandelaldehyde + NADH + H+ (R04880, EC 1.1.1.1). Catalysed by S-(hydroxymethyl)glutathione dehydrogenase / alcohol dehydrogenase: TS85_09040, TS85_13355, TS85_21910; alcohol dehydrogenase, propanol-preferring: TS85_01105.
